# Protein translocation > nucleus > nucleocytoplasmic transport > cargo receptor activities > transport karyopherin (TNPO3)

Organism: Vaccinium macrocarpon
Source: MapMan bin assignment (PLAZA 5.0)

Genes assigned to this bin (1):
- vmacro19341

Identifier: 23.5.1.2.15
Parent bin: Protein translocation > nucleus > nucleocytoplasmic transport > cargo receptor activities
